Organism: Hydrogenobacter thermophilus TK-6. Proteins placed by automatic annotation (unreviewed entries).

Sub-pathway: sirohydrochlorin from precorrin-2
Step 1 of 1: precorrin-2 dehydrogenase (EC 1.3.1.76). Genes: cysG (HTH_0950, D3DHV7)
  precorrin-2 + NAD(+) = sirohydrochlorin + NADH + 2 H(+) [RHEA:15613]

Pathway: siroheme biosynthesis (porphyrin-containing compound metabolism) in Hydrogenobacter thermophilus TK-6.
